Hydrogen sulfide biosynthesis in Tindallia magadiensis

Class: Sulfur metabolism. Proteins placed by automatic annotation (unreviewed entries).

Sub-pathway: sulfite from sulfate
Step 1 of 3: sulfate adenylyltransferase (EC 2.7.7.4). Genes: cysD (SAMN05192551_103140, A0A1I3D3Z2)
  sulfate + ATP + H(+) = adenosine 5'-phosphosulfate + diphosphate [RHEA:18133]
Step 1 of 3: sulfate adenylyltransferase (EC 2.7.7.4); adenylyl-sulfate kinase (EC 2.7.1.25). Genes: cysC (SAMN05192551_103141, A0A1I3D427)
  sulfate + ATP + H(+) = adenosine 5'-phosphosulfate + diphosphate [RHEA:18133]
  adenosine 5'-phosphosulfate + ATP = 3'-phosphoadenylyl sulfate + ADP + H(+) [RHEA:24152]
